Removal of superoxide radicals

Organism: Panicum hallii ("FIL2")
Source: Plant Reactome R-PHA-1119403

Inferred computationally, by protein orthology, from the curated rice pathway; names of forms and residue numbers follow that pathway's proteins.

Part of: Reactive oxygen species (ROS) homeostasis

Steps, following the curated links (steps without a link are placed after those that make their inputs):

Step 1: Superoxide dismutase cytosol
H+ + O2.- → O2 + H2O2
Location: cytosol
Catalysed by: SOD/SODCC, superoxide dismutase copper chaperone activity
Where:
  O2.- = superoxide
  SOD/SODCC = any of GQ55_2G474300, GQ55_9G475800
Follows, from another pathway: RBOHs generate superoxide from oxygen in plasma membrane (in Generation of superoxide radicals)
Leads to: step 2

Step 2: Catalase cytosol
2 H2O2 → H2O + O2
Location: cytosol
Catalysed by: catalase cytosol
Where:
  catalase cytosol = any of Homologues of OsAPx1 - Cytosolic Ascorbate Peroxidase encoding gene 1-8 (LOC_OS03G17690.1), GQ55_6G283200
  Homologues of OsAPx1 - Cytosolic Ascorbate Peroxidase encoding gene 1-8 (LOC_OS03G17690.1) = any of GQ55_9G517900, GQ55_9G515800

Step 3: Superoxide dismutase mt
H+ + O2.- → O2 + H2O2
Location: mitochondrial matrix
Catalysed by: GQ55_3G327800 [mitochondrion]
Follows, from another pathway: RBOHs generate superoxide from oxygen during respiration in the mitochondria (in Generation of superoxide radicals)

Step 4: Superoxide dismutase plastid
2 H+ [plastid stroma] + O2.- [plastid stroma] → H2O2 [plastid stroma] + O2 [plastid]
Catalysed by: SOD/SODCC [plastid], superoxide dismutase activity (EC 1.15.1.1)
Follows, from another pathway: RBOH generate superoxide from oxygen in plastid (in Generation of superoxide radicals)
Leads on, in another pathway, to: Removal of superoxide radicals

Step 5: peroxidase (oxidase) activity in extracellular matrix
H2O2 + 2 phenolic donor → 2 phenoxyl radical of a phenolic donor + 2 H2O
Location: extracellular region
Catalysed by: Class III peroxidase, peroxidase activity (EC 1.11.1.7)
Where:
  phenoxyl radical of a phenolic donor = phenolic radical donor
  Class III peroxidase = any of GQ55_5G385800, OsPRX95 (GQ55_2G002800)
Follows, from another pathway: peroxidase (ROS generating) activity in extracellular matrix (in Generation of superoxide radicals)

Genes (11): GQ55_2G002800, GQ55_2G474300, GQ55_3G327800, GQ55_4G359800, GQ55_5G385800, GQ55_6G255400, GQ55_6G283200, GQ55_6G291900, GQ55_9G475800, GQ55_9G515800, GQ55_9G517900